# Lysine biosynthesis - Thioploca ingrica
KEGG pathway tig00300
Organism: Thioploca ingrica (Prokaryotes > Bacteria > other Gammaproteobacteria > Thioploca)
Genes are placed on KEGG's reference pathway by orthology. The organism may not use every step.
Class: Metabolism > Amino acid metabolism

[Lysine biosynthesis, succinyl-DAP pathway, aspartate => lysine (module M00016, complete in this genome)]
(1) L-Aspartate => 4-Phospho-L-aspartate. ATP + L-Aspartate <=> ADP + 4-Phospho-L-aspartate (R00480, EC 2.7.2.4). Catalysed by aspartate kinase: THII_0196.
(2) 4-Phospho-L-aspartate => L-Aspartate 4-semialdehyde. L-Aspartate 4-semialdehyde + Orthophosphate + NADP+ <=> 4-Phospho-L-aspartate + NADPH + H+ (R02291, EC 1.2.1.11). Catalysed by aspartate-semialdehyde dehydrogenase: THII_1032.
(3) L-Aspartate 4-semialdehyde => (2S,4S)-4-Hydroxy-2,3,4,5-tetrahydrodipicolinate. L-Aspartate 4-semialdehyde + Pyruvate <=> (2S,4S)-4-Hydroxy-2,3,4,5-tetrahydrodipicolinate + H2O (R10147, EC 4.3.3.7). Catalysed by 4-hydroxy-tetrahydrodipicolinate synthase: THII_0095.
(4) (2S,4S)-4-Hydroxy-2,3,4,5-tetrahydrodipicolinate => 2,3,4,5-Tetrahydrodipicolinate. 2,3,4,5-Tetrahydrodipicolinate + NAD+ + H2O <=> (2S,4S)-4-Hydroxy-2,3,4,5-tetrahydrodipicolinate + NADH + H+ (R04198, EC 1.17.1.8). Catalysed by 4-hydroxy-tetrahydrodipicolinate reductase: THII_1909. Alternatively: 2,3,4,5-Tetrahydrodipicolinate + NADP+ + H2O <=> (2S,4S)-4-Hydroxy-2,3,4,5-tetrahydrodipicolinate + NADPH + H+ (R04199, EC 1.17.1.8). Catalysed by 4-hydroxy-tetrahydrodipicolinate reductase: THII_1909.
(5) 2,3,4,5-Tetrahydrodipicolinate => N-Succinyl-2-L-amino-6-oxoheptanedioate. Succinyl-CoA + 2,3,4,5-Tetrahydrodipicolinate + H2O <=> CoA + N-Succinyl-2-L-amino-6-oxoheptanedioate (R04365, EC 2.3.1.117). Catalysed by 2,3,4,5-tetrahydropyridine-2,6-dicarboxylate N-succinyltransferase: THII_1173.
(6) N-Succinyl-2-L-amino-6-oxoheptanedioate <=> N-Succinyl-LL-2,6-diaminoheptanedioate. N-Succinyl-LL-2,6-diaminoheptanedioate + 2-Oxoglutarate <=> N-Succinyl-2-L-amino-6-oxoheptanedioate + L-Glutamate (R04475, EC 2.6.1.17). Catalysed by acetylornithine/N-succinyldiaminopimelate aminotransferase: THII_0712; N-succinyldiaminopimelate aminotransferase: THII_1174.
(7) N-Succinyl-LL-2,6-diaminoheptanedioate => LL-2,6-Diaminoheptanedioate. N-Succinyl-LL-2,6-diaminoheptanedioate + H2O <=> Succinate + LL-2,6-Diaminoheptanedioate (R02734, EC 3.5.1.18). Catalysed by succinyl-diaminopimelate desuccinylase: THII_2102.
(8) LL-2,6-Diaminoheptanedioate <=> meso-2,6-Diaminoheptanedioate (R02735, EC 5.1.1.7). Catalysed by diaminopimelate epimerase: THII_0209.
(9) meso-2,6-Diaminoheptanedioate => L-Lysine. meso-2,6-Diaminoheptanedioate <=> L-Lysine + CO2 (R00451, EC 4.1.1.20). Catalysed by diaminopimelate decarboxylase: THII_0677, THII_3716.

[Further reactions]
* meso-2,6-Diaminoheptanedioate => UDP-N-acetylmuramoyl-L-alanyl-gamma-D-glutamyl-meso-2,6-diaminopimelate. ATP + UDP-N-acetylmuramoyl-L-alanyl-D-glutamate + meso-2,6-Diaminoheptanedioate <=> ADP + Orthophosphate + UDP-N-acetylmuramoyl-L-alanyl-gamma-D-glutamyl-meso-2,6-diaminopimelate (R02788, EC 6.3.2.13). Catalysed by UDP-N-acetylmuramoyl-L-alanyl-D-glutamate--2,6-diaminopimelate ligase: THII_1197.
* UDP-N-acetylmuramoyl-L-alanyl-gamma-D-glutamyl-meso-2,6-diaminopimelate => UDP-N-acetylmuramoyl-L-alanyl-D-glutamyl-6-carboxy-L-lysyl-D-alanyl-D-alanine. ATP + UDP-N-acetylmuramoyl-L-alanyl-gamma-D-glutamyl-meso-2,6-diaminopimelate + D-Alanyl-D-alanine <=> ADP + Orthophosphate + UDP-N-acetylmuramoyl-L-alanyl-D-glutamyl-6-carboxy-L-lysyl-D-alanyl-D-alanine (R04617, EC 6.3.2.10). Catalysed by UDP-N-acetylmuramoyl-tripeptide--D-alanyl-D-alanine ligase: THII_1196.
* L-Homoserine <=> L-Aspartate 4-semialdehyde. L-Homoserine + NAD+ <=> L-Aspartate 4-semialdehyde + NADH + H+ (R01773, EC 1.1.1.3). Catalysed by homoserine dehydrogenase: THII_3397.
* L-Homoserine <=> L-Aspartate 4-semialdehyde. L-Homoserine + NADP+ <=> L-Aspartate 4-semialdehyde + NADPH + H+ (R01775, EC 1.1.1.3). Catalysed by homoserine dehydrogenase: THII_3397.

[Modules complete in this genome]
* Lysine biosynthesis, succinyl-DAP pathway, aspartate => lysine (M00016)
